Organism: Burkholderia pseudomallei 1026b. Proteins placed by automatic annotation (unreviewed entries).

Sub-pathway: pyridoxal 5'-phosphate from pyridoxal
Step 1 of 1: pyridoxal kinase (EC 2.7.1.35). Genes: pdxY (BP1026B_I0922, A0A0H3HNB9)
  pyridoxal + ATP = pyridoxal 5'-phosphate + ADP + H(+) [RHEA:10224]

Sub-pathway: pyridoxal 5'-phosphate from pyridoxine 5'-phosphate
Step 1 of 1: pyridoxal 5'-phosphate synthase (EC 1.4.3.5). Genes: pdxH (BP1026B_I2694, A0A0H3HLQ7)
  pyridoxine 5'-phosphate + O2 = pyridoxal 5'-phosphate + H2O2 [RHEA:15149]
  pyridoxamine 5'-phosphate + O2 + H2O = pyridoxal 5'-phosphate + H2O2 + NH4(+) [RHEA:15817]

Pathway: pyridoxal 5'-phosphate salvage (cofactor metabolism) in Burkholderia pseudomallei 1026b.
